A KEGG organism pathway
Organism: Spiroplasma mirum ATCC 29335 SMCA (Prokaryotes > Bacteria > Mycoplasmatota > Spiroplasma)
Genes are placed on KEGG's reference pathway by orthology. The organism may not use every step.

Reactions:
  Pyruvate => (S)-2-Acetolactate. (S)-2-Acetolactate + CO2 <=> 2 Pyruvate (R00226, EC 2.2.1.6). Catalysed by acetolactate synthase I/II/III large subunit: P344_06950.
  (S)-2-Acetolactate => (R)-Acetoin. (S)-2-Acetolactate <=> (R)-Acetoin + CO2 (R02948, EC 4.1.1.5). Catalysed by acetolactate decarboxylase: P344_06945.

Compounds on the reference map, across all species:
Pyruvate; Acetyl-CoA; L-Glutamate; 2-Oxoglutarate; Acetate; Glyoxylate; Propanoyl-CoA; 2-Oxobutanoate; cis-Aconitate; Itaconate; Itaconyl-CoA; 4-Methylene-L-glutamate; (R)-Acetoin; (3S)-Citramalyl-CoA; 4-Methylene-L-glutamine; Mesaconate; 2-Methylmaleate; trans-Aconitate; (R)-2-Methylmalate; (S)-2-Methylmalate; 2-Hydroxyglutarate; Propanoyl phosphate; L-threo-3-Methylaspartate; (S)-2-Acetolactate; L-erythro-3-Methylmalyl-CoA; 2-Methylfumaryl-CoA; L-threo-3-Methylmalate; Methyloxaloacetate; D-threo-3-Methylmalate; D-erythro-3-Methylmalate; Parapyruvate; 4-Hydroxy-4-methylglutamate; 4-Methylene-2-oxoglutarate; 4-Methyl-L-glutamate; 2-Hydroxyparaconate

The pathway described above: C5-Branched dibasic acid metabolism - Spiroplasma mirum ATCC 29335 SMCA
KEGG pathway smia00660
Class: Metabolism > Carbohydrate metabolism

Related pathways:
  Glycolysis / Gluconeogenesis; Citrate cycle (TCA cycle); Alanine, aspartate and glutamate metabolism; Valine, leucine and isoleucine biosynthesis; Pyruvate metabolism; Propanoate metabolism; Nicotinate and nicotinamide metabolism
